# Tryptophan metabolism - Anopheles gambiae (malaria mosquito)
KEGG pathway aga00380
Organism: Anopheles gambiae (malaria mosquito) (Eukaryotes > Animals > Insects > Diptera)
Derived from the reference map by orthology, which does not show that the pathway is active here.
Class: Metabolism > Amino acid metabolism

Melatonin biosynthesis, animals, tryptophan => serotonin => melatonin (module M00037, partly present):
(1) L-Tryptophan => 5-Hydroxy-L-tryptophan. Tetrahydrobiopterin + L-Tryptophan + Oxygen <=> 5-Hydroxy-L-tryptophan + Dihydrobiopterin + H2O (R01814, EC 1.14.16.4). Catalysed by tryptophan 5-monooxygenase: Trhn (1276687).
(2) 5-Hydroxy-L-tryptophan => Serotonin. 5-Hydroxy-L-tryptophan <=> Serotonin + CO2 (R02701, EC 4.1.1.28). Catalysed by aromatic-L-amino-acid/L-tryptophan decarboxylase: 1280045.
(3) Serotonin => N-Acetylserotonin. Acetyl-CoA + Serotonin <=> CoA + N-Acetylserotonin (R02911, EC 2.3.1.87). Catalysed by arylalkylamine N-acetyltransferase: 1279562.
(4) N-Acetylserotonin => Melatonin. Reaction R03130. No gene is listed for this step.

Further reactions:
- L-Tryptophan => L-Formylkynurenine. L-Tryptophan + Oxygen <=> L-Formylkynurenine (R00678, EC 1.13.11.11). Catalysed by tryptophan 2,3-dioxygenase: vermilion (1273245).
- L-Kynurenine => 3-Hydroxy-L-kynurenine. L-Kynurenine + Oxygen + NADPH + H+ <=> 3-Hydroxy-L-kynurenine + NADP+ + H2O (R01960, EC 1.14.13.9). Catalysed by kynurenine 3-monooxygenase: cn (1276617).
- L-Tryptophan => Tryptamine. L-Tryptophan <=> Tryptamine + CO2 (R00685, EC 4.1.1.105, 4.1.1.28). Catalysed by aromatic-L-amino-acid/L-tryptophan decarboxylase: 1280045.
- 3-Hydroxyanthranilate => Cinnavalininate. 2 3-Hydroxyanthranilate + 4 Oxygen <=> Cinnavalininate + 2 Superoxide + 2 Hydrogen peroxide + 2 H+ (R02670, EC 1.11.1.6). Catalysed by catalase: 1275711.
- Indole-3-acetaldehyde => Indole-3-acetate. Indole-3-acetaldehyde + NAD+ + H2O <=> Indole-3-acetate + NADH + H+ (R02678, EC 1.2.1.3). Catalysed by aldehyde dehydrogenase (NAD+): 1274242, Aldh (1274323), 1279360; aldehyde dehydrogenase family 7 member A1: Aldh7A1 (1277397).
- L-Kynurenine => 4-(2-Aminophenyl)-2,4-dioxobutanoate. L-Kynurenine + 2-Oxoglutarate <=> 4-(2-Aminophenyl)-2,4-dioxobutanoate + L-Glutamate (R01956, EC 2.6.1.7). Catalysed by kynurenine---oxoglutarate transaminase / cysteine-S-conjugate beta-lyase / glutamine---phenylpyruvate transaminase: Kyat (1270771).
- 3-Hydroxy-L-kynurenine => 4-(2-Amino-3-hydroxyphenyl)-2,4-dioxobutanoate. 3-Hydroxy-L-kynurenine + 2-Oxoglutarate <=> 4-(2-Amino-3-hydroxyphenyl)-2,4-dioxobutanoate + L-Glutamate (R04171, EC 2.6.1.7). Catalysed by kynurenine---oxoglutarate transaminase / cysteine-S-conjugate beta-lyase / glutamine---phenylpyruvate transaminase: Kyat.
- 3-Hydroxykynurenamine => 4,8-Dihydroxyquinoline. 3-Hydroxykynurenamine + Oxygen <=> 4,8-Dihydroxyquinoline + Ammonia + Hydrogen peroxide (R04907, EC 1.4.3.4). Catalysed by monoamine oxidase: shps (4577573).
- 2-Oxoadipate => Glutaryl-CoA. 2-Oxoadipate + CoA + NAD+ <=> Glutaryl-CoA + CO2 + NADH + H+ (R01933, EC 1.2.1.-). Catalysed by dihydrolipoyl dehydrogenase: 1281003; 2-oxoglutarate dehydrogenase E2 component (dihydrolipoamide succinyltransferase): 1270895; 2-oxoadipate dehydrogenase E1 component: 1271673.
- Glutaryl-CoA => Crotonoyl-CoA. Glutaryl-CoA + Electron-transferring flavoprotein <=> Crotonoyl-CoA + Reduced electron-transferring flavoprotein + CO2 (R02488, EC 1.3.8.6). Catalysed by glutaryl-CoA dehydrogenase: 1277470.
- Crotonoyl-CoA => (S)-3-Hydroxybutanoyl-CoA. (S)-3-Hydroxybutanoyl-CoA <=> Crotonoyl-CoA + H2O (R03026, EC 4.2.1.17). Catalysed by enoyl-CoA hydratase: Echs1 (1280816); enoyl-CoA hydratase / long-chain 3-hydroxyacyl-CoA dehydrogenase: Mtpalpha (1278181).
- Acetoacetyl-CoA => Acetyl-CoA. 2 Acetyl-CoA <=> CoA + Acetoacetyl-CoA (R00238, EC 2.3.1.9). Catalysed by acetyl-CoA C-acetyltransferase: Acat2 (1281861), Acat1 (1270608).
- 5-Hydroxykynurenine => 5-Hydroxykynurenamine. 5-Hydroxykynurenamine + CO2 <=> 5-Hydroxykynurenine (R04909, EC 4.1.1.28). Catalysed by aromatic-L-amino-acid/L-tryptophan decarboxylase: 1280045.
- 5-Hydroxykynurenamine => 4,6-Dihydroxyquinoline. 5-Hydroxykynurenamine + H2O + Oxygen <=> 4,6-Dihydroxyquinoline + Ammonia + Hydrogen peroxide + H2O (R04908, EC 1.4.3.4). Catalysed by monoamine oxidase: shps.
- Serotonin => 5-Hydroxyindoleacetaldehyde. Serotonin + H2O + Oxygen <=> 5-Hydroxyindoleacetaldehyde + Ammonia + Hydrogen peroxide (R02908, EC 1.4.3.4). Catalysed by monoamine oxidase: shps.
- 5-Hydroxyindoleacetaldehyde => 5-Hydroxyindoleacetate. 5-Hydroxyindoleacetaldehyde + NAD+ + H2O <=> 5-Hydroxyindoleacetate + H+ + NADH (R04903, EC 1.2.1.3). Catalysed by aldehyde dehydrogenase (NAD+): 1274242, Aldh, 1279360; aldehyde dehydrogenase family 7 member A1: Aldh7A1.
- Tryptamine => Indole-3-acetaldehyde. Tryptamine + H2O + Oxygen <=> Indole-3-acetaldehyde + Ammonia + Hydrogen peroxide (R02173, EC 1.4.3.4). Catalysed by monoamine oxidase: shps.
